One subsystem of EMBL GEMs Nakamurella multipartita DSM 44233, a genome-scale metabolic model of Nakamurella multipartita DSM 44233: 4 reactions and 4 genes.
The model file names no subsystems; reactions are grouped by the subsystem or pathway that their identifiers have in BiGG, VMH, KEGG or MetaCyc, so a group may be only a fragment of its pathway.

- 2-Oxoglutarate + CoA + H+ + Oxidized ferredoxin → CO2 + Succinyl-CoA + Reduced ferredoxin in the cytosol. 2-oxoglutarate synthase (rev) (EC 1.2.7.3), no gene assigned.
- ATP + Bicarbonate + Pyruvate → ADP + H+ + Oxaloacetate + Phosphate in the cytosol. Pyruvate carboxylase (EC 6.4.1.1), encoded by WP_015747167.1.
- NAD+ + Dihydrolipoamide → H+ + NADH + Lipoamide in the cytosol. Pyruvate dehydrogenase (dihydrolipoamide dehydrogenase) reversible (EC 1.8.1.4), encoded by WP_083785971.1 or (WP_012814022.1 and WP_015746670.1).
- 2-Oxoglutarate + H+ + Lipoamide ⇌ CO2 + S Succinyldihydrolipoamide in the cytosol. Oxoglutarate dehydrogenase (lipoamide) (EC 1.2.4.2), no gene assigned.

Subsystem: TCA cycle